Target: Lrrk1
Organism: Mus musculus (translated from human by orthology)
Identifier: Q3UHC2
Protein name: Leucine-rich repeat serine/threonine-protein kinase 1

Regulation collected from pathway and interaction resources:
- Egfr (Epidermal growth factor receptor) inhibits Lrrk1 [Lit-BM-17, PhosphoSite, SIGNOR, iPTMnet; PMID 24947832, 22337768]
- Plk1 (Serine/threonine-protein kinase PLK1) activates Lrrk1 [HINT, PhosphoSite, SIGNOR, iPTMnet; PMID 26192437, 29513927]
- Cdk1 (Cyclin-dependent kinase 1) acts on Lrrk1 [PhosphoSite, iPTMnet; PMID 26192437]
- Prkca activates Lrrk1 [SIGNOR; PMID 36040231]
- Phosphorylation at Tyr971 by Egfr [PhosphoSite, SIGNOR; PMID 22337768]
- Phosphorylation at Ser1064 by Prkca [SIGNOR; PMID 36040231]
- Phosphorylation at Ser1074 by Prkca [SIGNOR; PMID 36040231]
- Phosphorylation at Thr1075 by Prkca [SIGNOR; PMID 36040231]
- Phosphorylation at Thr1427 by Cdk1 [PhosphoSite]
- Binding partners, no direction known: Abl1 [HINT, Lit-BM-17; PMID 20697350, 29513927, 24947832]; Bag5 [HINT, IntAct, Lit-BM-17; PMID 24510904, 29513927, 24947832]; Lrrk1 [HINT, IntAct, Lit-BM-17; PMID 19712061, 22952686, 37857821]